Organism: Dentipellis fragilis. Proteins placed by automatic annotation (unreviewed entries).

Sub-pathway: 5-aminolevulinate from glycine
Step 1 of 1: 5-aminolevulinate synthase (EC 2.3.1.37). Genes: EVG20_g3161 (A0A4Y9Z6H1)
  succinyl-CoA + glycine + H(+) = 5-aminolevulinate + CO2 + CoA [RHEA:12921]

Sub-pathway: coproporphyrinogen-III from 5-aminolevulinate
Step 1 of 4: porphobilinogen synthase (EC 4.2.1.24). Genes: EVG20_g6665 (A0A4Y9YJ42)
  2 5-aminolevulinate = porphobilinogen + 2 H2O + H(+) [RHEA:24064]

Sub-pathway: protoporphyrin-IX from protoporphyrinogen-IX
Step 1 of 1: protoporphyrinogen oxidase (EC 1.3.3.4). Genes: EVG20_g2019 (A0A4Y9ZB03)
  protoporphyrinogen IX + 3 O2 = protoporphyrin IX + 3 H2O2 [RHEA:25576]

Not placed at a step:
Other members. Genes: EVG20_g11338 (A0A4Y9XM11), EVG20_g7591 (A0A4Y9YCQ7), EVG20_g5178 (A0A4Y9YVZ9), EVG20_g4171 (A0A4Y9YWY1)

Pathway: protoporphyrin-IX biosynthesis (porphyrin-containing compound metabolism) in Dentipellis fragilis.
